Starch and sucrose metabolism - Turicibacter bilis
KEGG pathway tbb00500
Organism: Turicibacter bilis (Prokaryotes > Bacteria > other Bacillota > Turicibacter)
Derived from the reference map by orthology, which does not show that the pathway is active here.
Class: Metabolism > Carbohydrate metabolism

## Glycogen biosynthesis, glucose-1P => glycogen/starch (module M00854, complete in this genome)
1) D-Glucose 1-phosphate => UDP-glucose. UTP + D-Glucose 1-phosphate <=> Diphosphate + UDP-glucose (R00289, EC 2.7.7.9). Catalysed by UTP--glucose-1-phosphate uridylyltransferase: galU (J0J69_06410), galU (J0J69_08090).
2) UDP-glucose => Amylose. Reaction R00292. No gene is listed for this step.
3) From the substrate of step 1: D-Glucose 1-phosphate => ADP-glucose. ATP + D-Glucose 1-phosphate <=> Diphosphate + ADP-glucose (R00948, EC 2.7.7.27). Catalysed by glucose-1-phosphate adenylyltransferase: J0J69_12385, J0J69_12760.
4) ADP-glucose => Amylose. ADP-glucose + Amylose <=> ADP + Amylose (R02421, EC 2.4.1.21). Catalysed by starch synthase: J0J69_12765, J0J69_12390.
5) Amylose <=> Starch (R02110, EC 2.4.1.18). Catalysed by 1,4-alpha-glucan branching enzyme: glgB (J0J69_12380).

## Glycogen degradation, glycogen => glucose-6P (module M00855, partly present)
1) Starch => D-Glucose 1-phosphate. Starch + Orthophosphate <=> Amylose + D-Glucose 1-phosphate (R02111, EC 2.4.1.1). Catalysed by glycogen phosphorylase: J0J69_12395; pullulanase: pulA (J0J69_09210), pulA (J0J69_12695), pulA (J0J69_02520).
2) D-Glucose 1-phosphate <=> D-Glucose 6-phosphate (R08639, EC 5.4.2.2). Catalysed by phosphoglucomutase: J0J69_11975.

## Further reactions
- D-Glucose => D-Glucose 6-phosphate. ATP + D-Glucose <=> ADP + D-Glucose 6-phosphate (R00299, EC 2.7.1.2). Catalysed by glucokinase: J0J69_00365.
- D-Glucose 6-phosphate <=> D-Fructose 6-phosphate (R00771, EC 5.3.1.9). Catalysed by glucose-6-phosphate isomerase: J0J69_05690.
- alpha,alpha'-Trehalose 6-phosphate => D-Glucose + D-Glucose 6-phosphate. H2O + alpha,alpha'-Trehalose 6-phosphate <=> D-Glucose + D-Glucose 6-phosphate (R00837, EC 3.2.1.93). Catalysed by trehalose-6-phosphate hydrolase: treC (J0J69_10070).
- alpha,alpha-Trehalose => alpha,alpha'-Trehalose 6-phosphate. alpha,alpha-Trehalose + Protein N(pi)-phospho-L-histidine <=> alpha,alpha'-Trehalose 6-phosphate + Protein histidine (R02780, EC 2.7.1.201). Catalysed by trehalose PTS system EIIBC or EIIBCA component: treP (J0J69_10065).
- Cellobiose => D-Glucose. Cellobiose + H2O <=> 2 D-Glucose (R00306, EC 3.2.1.21). Catalysed by beta-glucosidase: J0J69_10060.
- Cellobiose => 6-Phospho-beta-D-glucosyl-(1,4)-D-glucose. Protein N(pi)-phospho-L-histidine + Cellobiose <=> Protein histidine + 6-Phospho-beta-D-glucosyl-(1,4)-D-glucose (R11172, EC 2.7.1.205). Catalysed by cellobiose PTS system EIIA component: J0J69_00090; cellobiose PTS system EIIB component: J0J69_00095, J0J69_06775; cellobiose PTS system EIIC component: J0J69_00100.
- 6-Phospho-beta-D-glucosyl-(1,4)-D-glucose => D-Glucose 6-phosphate + D-Glucose. 6-Phospho-beta-D-glucosyl-(1,4)-D-glucose + H2O <=> D-Glucose + D-Glucose 6-phosphate (R00839, EC 3.2.1.86). Catalysed by 6-phospho-beta-glucosidase: J0J69_00115; 6-phospho-beta-glucosidase: J0J69_00085, ascB (J0J69_00110), J0J69_06735, J0J69_11360, J0J69_11790, ascB (J0J69_12015).
- Cellodextrin => Cellobiose + D-Glucose. Cellodextrin + (n-2) H2O <=> (n-2) D-Glucose + Cellobiose (R02887, EC 3.2.1.21). Catalysed by beta-glucosidase: J0J69_10060.
- Starch <=> Dextrin + Maltose (R02112, EC 3.2.1.1, 3.2.1.133). Catalysed by alpha-amylase: J0J69_09365; cyclomaltodextrinase / maltogenic alpha-amylase / neopullulanase: J0J69_05750.
- Maltose => D-Glucose. Maltose + H2O <=> 2 D-Glucose (R00028, EC 3.2.1.20). Catalysed by alpha-glucosidase: J0J69_01705.
- Maltose => Maltose 6'-phosphate. Protein N(pi)-phospho-L-histidine + Maltose <=> Protein histidine + Maltose 6'-phosphate (R04111, EC 2.7.1.208). Catalysed by maltose PTS system EIICB or EIICBA component: J0J69_01710.
- Maltose 6'-phosphate => Maltose. Maltose 6'-phosphate + H2O <=> Maltose + Orthophosphate (R10486, EC 3.1.3.90). Catalysed by maltose 6'-phosphate phosphatase: J0J69_01715.
- Dextrin => D-Glucose. Dextrin + H2O <=> D-Glucose + Dextrin (R01791, EC 3.2.1.10). Catalysed by oligo-1,6-glucosidase: J0J69_10530, J0J69_01765.
- Cyclomaltodextrin => Maltodextrin. Cyclomaltodextrin + H2O <=> Maltodextrin (R03122, EC 3.2.1.54). Catalysed by cyclomaltodextrinase / maltogenic alpha-amylase / neopullulanase: J0J69_05750.
- Maltodextrin => Maltose. Maltodextrin + H2O <=> Maltose (R11262, EC 3.2.1.1, 3.2.1.133). Catalysed by alpha-amylase: J0J69_09365; cyclomaltodextrinase / maltogenic alpha-amylase / neopullulanase: J0J69_05750.
- Sucrose => D-Glucose + D-Fructose. Sucrose + H2O <=> D-Fructose + D-Glucose (R00801, EC 3.2.1.10, 3.2.1.20, 3.2.1.26). Catalysed by oligo-1,6-glucosidase: J0J69_10530, J0J69_01765; alpha-glucosidase: J0J69_01705; beta-fructofuranosidase: J0J69_01465, J0J69_12670, J0J69_04785.
- D-Fructose => D-Fructose 6-phosphate. ATP + D-Fructose <=> ADP + D-Fructose 6-phosphate (R00760, EC 2.7.1.4). Catalysed by fructokinase: J0J69_12665, J0J69_04780.
- Sucrose => Sucrose 6-phosphate. Sucrose + Protein N(pi)-phospho-L-histidine <=> Sucrose 6-phosphate + Protein histidine (R00811, EC 2.7.1.211). Catalysed by sucrose PTS system EIIBCA or EIIBC component: J0J69_12660, J0J69_04790.
- Sucrose 6-phosphate => D-Fructose + D-Glucose 6-phosphate. Sucrose 6-phosphate + H2O <=> D-Fructose + D-Glucose 6-phosphate (R03921, EC 3.2.1.26). Catalysed by beta-fructofuranosidase: J0J69_01465, J0J69_12670, J0J69_04785.
- Isomaltose => D-Glucose. Isomaltose + H2O <=> alpha-D-Glucose + D-Glucose (R01718, EC 3.2.1.10). Catalysed by oligo-1,6-glucosidase: J0J69_10530, J0J69_01765.
- beta-D-Glucoside => D-Glucose. beta-D-Glucoside + H2O <=> D-Glucose + ROH (R03527, EC 3.2.1.21). Catalysed by beta-glucosidase: J0J69_10060.

## Compounds on the reference map, across all species
UDP-glucose; D-Glucose; D-Fructose 6-phosphate; Sucrose; D-Glucose 6-phosphate; D-Fructose; D-Glucose 1-phosphate; Cellobiose; Maltose; Isomaltose; Starch; Dextran; GDP-glucose; ADP-glucose; CDP-glucose; beta-D-Glucose 1-phosphate; alpha,alpha'-Trehalose 6-phosphate; Amylose; Dextrin; Cellulose; beta-D-Glucoside; 1,3-beta-D-Glucan; Cyclomaltodextrin; alpha,alpha-Trehalose; alpha-D-Glucose 1,6-bisphosphate; Levanbiose; Cellodextrin; Maltodextrin; Sucrose 6'-phosphate; Maltose 6'-phosphate; (2,1-beta-D-Fructosyl)n; 6-Phospho-beta-D-glucosyl-(1,4)-D-glucose; 3-Ketosucrose; Levan; 1-alpha-D-[(1->4)-alpha-D-Glucosyl](n-1)-alpha-D-glucopyranoside; Sucrose 6-phosphate; alpha-Maltose 1-phosphate

## Modules complete in this genome
- Glycogen biosynthesis, glucose-1P => glycogen/starch (M00854)

## Related pathways
- Glycolysis / Gluconeogenesis; Amino sugar and nucleotide sugar metabolism
